# Cell cycle organisation > organelle division > plastid division > FtsZ prokaryotic-tubulin filaments > component FtsZ2

Organism: Digitaria exilis
Source: MapMan bin assignment (PLAZA 5.0)

Genes assigned to this bin (5):
Dexi3A01G0022440 Dexi3B01G0023150 Dexi9A01G0014870 Dexi9B01G0013740 DexiUA01G0014930

Identifier: 13.6.1.1.2
Parent bin: Cell cycle organisation > organelle division > plastid division > FtsZ prokaryotic-tubulin filaments
